Organism: Kalanchoe marnieriana
Source: PlantRegMap
Method: promoter scan with the factor's binding motif, no further support

Genes with the motif in their promoter (900):
Kalax.0060s0025 Kalax.0538s0015 Kalax.0485s0027 Kalax.0217s0020 Kalax.1129s0001 Kalax.0672s0025 Kalax.0008s0062 Kalax.0429s0009 Kalax.0090s0009 Kalax.0119s0051 Kalax.0168s0074 Kalax.1486s0002 Kalax.0264s0002 Kalax.0242s0004 Kalax.0206s0037 Kalax.0003s0030 Kalax.0653s0017 Kalax.0251s0035 Kalax.0704s0012 Kalax.0468s0004 Kalax.0194s0029 Kalax.0038s0095 Kalax.0247s0039 Kalax.0066s0090 Kalax.0030s0117
Kalax.0300s0041 Kalax.0263s0066 Kalax.0786s0012 Kalax.0329s0005 Kalax.0093s0008 Kalax.0137s0034 Kalax.0395s0018 Kalax.0720s0018 Kalax.0413s0031 Kalax.0829s0001 Kalax.0088s0047 Kalax.0026s0016 Kalax.1179s0001 Kalax.0592s0021 Kalax.0928s0011 Kalax.0294s0027 Kalax.0176s0032 Kalax.0073s0102 Kalax.0832s0001 Kalax.0179s0056 Kalax.0438s0001 Kalax.0088s0048 Kalax.0060s0080 Kalax.0123s0045 Kalax.0097s0102
Kalax.0371s0005 Kalax.0311s0053 Kalax.0622s0032 Kalax.0667s0009 Kalax.0705s0015 Kalax.0818s0016 Kalax.0005s0291 Kalax.0045s0154 Kalax.0110s0025 Kalax.0380s0026 Kalax.0189s0006 Kalax.0414s0035 Kalax.0917s0012 Kalax.0017s0165 Kalax.0020s0093 Kalax.0239s0056 Kalax.0836s0020 Kalax.0416s0013 Kalax.1075s0008 Kalax.0205s0001 Kalax.0004s0093 Kalax.0335s0021 Kalax.0027s0158 Kalax.0264s0036 Kalax.0075s0051
Kalax.0567s0023 Kalax.0032s0026 Kalax.0002s0318 Kalax.0581s0016 Kalax.0647s0024 Kalax.0236s0020 Kalax.0772s0003 Kalax.0001s0238 Kalax.0182s0041 Kalax.0441s0004 Kalax.0866s0003 Kalax.0657s0010 Kalax.0136s0112 Kalax.0063s0008 Kalax.0379s0029 Kalax.0015s0169 Kalax.1180s0009 Kalax.0550s0007 Kalax.1270s0010 Kalax.0082s0025 Kalax.0267s0012 Kalax.0285s0040 Kalax.0142s0089 Kalax.0704s0013 Kalax.0724s0015
Kalax.0194s0012 Kalax.0654s0025 Kalax.0578s0018 Kalax.1087s0005 Kalax.0724s0003 Kalax.0021s0091 Kalax.0263s0019 Kalax.0492s0045 Kalax.0066s0069 Kalax.0126s0014 Kalax.0011s0029 Kalax.0493s0002 Kalax.0217s0001 Kalax.0006s0096 Kalax.0990s0003 Kalax.0032s0079 Kalax.0513s0001 Kalax.0279s0012 Kalax.0033s0128 Kalax.0009s0029 Kalax.0801s0012 Kalax.0007s0165 Kalax.1507s0006 Kalax.0152s0049 Kalax.0097s0084
Kalax.0062s0076 Kalax.1278s0002 Kalax.0039s0144 Kalax.1348s0003 Kalax.0421s0022 Kalax.0004s0175 Kalax.0303s0013 Kalax.0703s0008 Kalax.0009s0025 Kalax.0158s0069 Kalax.0397s0018 Kalax.1115s0002 Kalax.0051s0014 Kalax.0003s0024 Kalax.0376s0006 Kalax.0092s0001 Kalax.0241s0050 Kalax.0304s0008 Kalax.0677s0012 Kalax.0126s0031 Kalax.0009s0172 Kalax.0189s0002 Kalax.0058s0079 Kalax.0081s0015 Kalax.0820s0010
Kalax.0162s0079 Kalax.0234s0044 Kalax.0057s0035 Kalax.0020s0048 Kalax.0031s0077 Kalax.0249s0037 Kalax.0079s0016 Kalax.0281s0030 Kalax.0033s0039 Kalax.0092s0002 Kalax.0485s0039 Kalax.0710s0027 Kalax.1529s0002 Kalax.0123s0011 Kalax.0984s0002 Kalax.0693s0015 Kalax.0152s0094 Kalax.0114s0114 Kalax.0156s0038 Kalax.0082s0003 Kalax.0276s0001 Kalax.1163s0001 Kalax.0034s0018 Kalax.0752s0019 Kalax.0210s0015
Kalax.0712s0008 Kalax.0161s0020 Kalax.0144s0025 Kalax.0133s0009 Kalax.0459s0006 Kalax.1160s0003 Kalax.0310s0057 Kalax.0451s0001 Kalax.0490s0015 Kalax.0836s0012 Kalax.0011s0120 Kalax.0213s0050 Kalax.0187s0003 Kalax.0708s0012 Kalax.0250s0016 Kalax.0029s0088 Kalax.0178s0030 Kalax.0573s0008 Kalax.0215s0036 Kalax.0009s0089 Kalax.0256s0026 Kalax.0039s0164 Kalax.0003s0122 Kalax.0116s0019 Kalax.0377s0060
Kalax.0118s0022 Kalax.1114s0005 Kalax.0544s0031 Kalax.0968s0003 Kalax.0065s0049 Kalax.0015s0198 Kalax.0010s0136 Kalax.0044s0080 Kalax.0010s0138 Kalax.0661s0013 Kalax.0114s0083 Kalax.0047s0114 Kalax.0035s0061 Kalax.0130s0072 Kalax.0385s0030 Kalax.0031s0117 Kalax.0172s0048 Kalax.0544s0022 Kalax.0003s0183 Kalax.0025s0108 Kalax.0182s0011 Kalax.0837s0017 Kalax.0041s0123 Kalax.0014s0111 Kalax.0403s0040
Kalax.0497s0027 Kalax.0203s0010 Kalax.0680s0015 Kalax.0098s0024 Kalax.0664s0014 Kalax.0025s0116 Kalax.1966s0003 Kalax.0006s0062 Kalax.1249s0008 Kalax.0635s0003 Kalax.0101s0028 Kalax.0598s0007 Kalax.0008s0103 Kalax.1068s0002 Kalax.0493s0058 Kalax.0042s0048 Kalax.0611s0013 Kalax.0089s0005 Kalax.0143s0070 Kalax.0160s0058 Kalax.0055s0066 Kalax.0348s0031 Kalax.0005s0218 Kalax.0192s0023 Kalax.0320s0038
Kalax.0495s0008 Kalax.0003s0116 Kalax.0061s0010 Kalax.0124s0022 Kalax.1347s0001 Kalax.0793s0010 Kalax.0360s0046 Kalax.0004s0056 Kalax.0355s0024 Kalax.0329s0044 Kalax.0067s0029 Kalax.0398s0026 Kalax.0647s0021 Kalax.0557s0009 Kalax.0467s0004 Kalax.0726s0010 Kalax.0284s0012 Kalax.0109s0032 Kalax.0067s0122 Kalax.0688s0002 Kalax.0236s0032 Kalax.0014s0117 Kalax.1305s0002 Kalax.0009s0271 Kalax.0964s0007
Kalax.0137s0073 Kalax.0053s0068 Kalax.0422s0023 Kalax.0612s0015 Kalax.0108s0007 Kalax.0013s0167 Kalax.1234s0002 Kalax.0155s0031 Kalax.0130s0102 Kalax.1607s0002 Kalax.0263s0008 Kalax.0309s0008 Kalax.1081s0010 Kalax.2038s0001 Kalax.1064s0007 Kalax.0218s0010 Kalax.1690s0002 Kalax.0803s0011 Kalax.0217s0003 Kalax.0059s0015 Kalax.0174s0058 Kalax.0002s0130 Kalax.0267s0043 Kalax.0266s0041 Kalax.0492s0011
Kalax.0038s0041 Kalax.0186s0004 Kalax.0497s0033 Kalax.0693s0014 Kalax.0522s0021 Kalax.0114s0052 Kalax.0308s0034 Kalax.0489s0006 Kalax.0241s0031 Kalax.0070s0081 Kalax.1031s0010 Kalax.0969s0005 Kalax.0732s0010 Kalax.0278s0001 Kalax.0396s0024 Kalax.0460s0023 Kalax.0217s0021 Kalax.0009s0084 Kalax.0382s0030 Kalax.0093s0025 Kalax.0063s0093 Kalax.0058s0096 Kalax.0458s0008 Kalax.0341s0052 Kalax.0322s0035
Kalax.0643s0027 Kalax.0108s0026 Kalax.0089s0101 Kalax.0041s0127 Kalax.0070s0063 Kalax.0645s0012 Kalax.0002s0273 Kalax.0301s0017 Kalax.1867s0001 Kalax.0022s0158 Kalax.0379s0019 Kalax.1115s0006 Kalax.0070s0080 Kalax.0005s0284 Kalax.0711s0002 Kalax.1924s0003 Kalax.0068s0102 Kalax.0854s0012 Kalax.0036s0087 Kalax.0144s0023 Kalax.0132s0060 Kalax.0450s0022 Kalax.0255s0007 Kalax.0049s0149 Kalax.1151s0003
Kalax.1451s0005 Kalax.0241s0039 Kalax.0184s0002 Kalax.0118s0041 Kalax.0444s0021 Kalax.0060s0050 Kalax.0476s0038 Kalax.0698s0013 Kalax.0009s0182 Kalax.0557s0008 Kalax.0219s0012 Kalax.0063s0130 Kalax.0024s0082 Kalax.0039s0163 Kalax.0455s0001 Kalax.0752s0033 Kalax.0235s0018 Kalax.0856s0015 Kalax.0269s0045 Kalax.0006s0097 Kalax.1136s0001 Kalax.0016s0114 Kalax.0017s0082 Kalax.0459s0024 Kalax.0016s0062
Kalax.0102s0030 Kalax.0752s0032 Kalax.0021s0001 Kalax.0541s0006 Kalax.0661s0031 Kalax.0112s0066 Kalax.0036s0111 Kalax.0396s0025 Kalax.0037s0007 Kalax.0586s0014 Kalax.0142s0001 Kalax.0162s0055 Kalax.0399s0014 Kalax.0832s0012 Kalax.0020s0190 Kalax.0046s0020 Kalax.0102s0037 Kalax.0079s0059 Kalax.0044s0146 Kalax.0418s0015 Kalax.0055s0137 Kalax.0199s0011 Kalax.0203s0015 Kalax.0352s0036 Kalax.0053s0011
Kalax.0670s0032 Kalax.0291s0040 Kalax.1578s0001 Kalax.0112s0093 Kalax.0073s0004 Kalax.0185s0023 Kalax.0947s0006 Kalax.0300s0033 Kalax.0527s0025 Kalax.0228s0009 Kalax.0004s0021 Kalax.0144s0032 Kalax.1030s0015 Kalax.0592s0005 Kalax.0350s0008 Kalax.0607s0013 Kalax.0017s0083 Kalax.0485s0003 Kalax.0055s0134 Kalax.0465s0018 Kalax.0038s0170 Kalax.0437s0028 Kalax.0669s0034 Kalax.0377s0008 Kalax.0025s0114
Kalax.0559s0008 Kalax.0040s0097 Kalax.1114s0008 Kalax.0162s0031 Kalax.0025s0040 Kalax.0095s0049 Kalax.0385s0041 Kalax.0244s0006 Kalax.0088s0054 Kalax.0084s0080 Kalax.0053s0069 Kalax.1336s0002 Kalax.0097s0078 Kalax.0102s0075 Kalax.0017s0060 Kalax.0469s0005 Kalax.0917s0011 Kalax.0017s0139 Kalax.0735s0010 Kalax.0115s0090 Kalax.0147s0007 Kalax.1078s0008 Kalax.0634s0009 Kalax.0029s0165 Kalax.0185s0038
Kalax.0169s0005 Kalax.0448s0002 Kalax.0164s0089 Kalax.0616s0017 Kalax.1229s0007 Kalax.0158s0020 Kalax.0794s0004 Kalax.0036s0097 Kalax.0173s0013 Kalax.0651s0008 Kalax.0110s0055 Kalax.0450s0040 Kalax.0670s0001 Kalax.0472s0022 Kalax.0003s0264 Kalax.0078s0046 Kalax.0049s0059 Kalax.0035s0032 Kalax.0012s0131 Kalax.0610s0028 Kalax.1546s0003 Kalax.1411s0004 Kalax.1758s0001 Kalax.0065s0010 Kalax.0958s0004
Kalax.0605s0011 Kalax.0415s0007 Kalax.2496s0001 Kalax.0479s0023 Kalax.1549s0002 Kalax.0155s0037 Kalax.0204s0057 Kalax.0054s0044 Kalax.0275s0035 Kalax.2359s0001 Kalax.0052s0065 Kalax.0191s0032 Kalax.0406s0002 Kalax.0858s0011 Kalax.0076s0009 Kalax.0005s0279 Kalax.0049s0143 Kalax.0232s0004 Kalax.1192s0006 Kalax.0136s0084 Kalax.0066s0081 Kalax.0661s0030 Kalax.1030s0004 Kalax.0316s0033 Kalax.0340s0031
Kalax.0134s0003 Kalax.0270s0009 Kalax.0819s0002 Kalax.0224s0032 Kalax.0171s0008 Kalax.0044s0069 Kalax.0018s0173 Kalax.0021s0081 Kalax.0084s0052 Kalax.0313s0023 Kalax.0659s0010 Kalax.0252s0036 Kalax.0472s0004 Kalax.0001s0086 Kalax.1037s0001 Kalax.0181s0031 Kalax.0140s0068 Kalax.0172s0039 Kalax.0077s0083 Kalax.0230s0055 Kalax.0549s0011 Kalax.0038s0186 Kalax.0675s0003 Kalax.0446s0017 Kalax.0596s0017
Kalax.0318s0016 Kalax.1348s0002 Kalax.0037s0078 Kalax.0513s0002 Kalax.1209s0003 Kalax.0075s0029 Kalax.0118s0068 Kalax.0654s0026 Kalax.0095s0035 Kalax.1335s0002 Kalax.0306s0019 Kalax.0252s0007 Kalax.0654s0012 Kalax.0670s0024 Kalax.0029s0063 Kalax.0088s0040 Kalax.0035s0065 Kalax.0018s0117 Kalax.1348s0001 Kalax.1347s0003 Kalax.0947s0007 Kalax.0270s0006 Kalax.0298s0056 Kalax.0044s0137 Kalax.0094s0040
Kalax.2312s0002 Kalax.0023s0177 Kalax.0345s0001 Kalax.0062s0083 Kalax.0687s0018 Kalax.0667s0003 Kalax.0046s0085 Kalax.0893s0004 Kalax.2229s0001 Kalax.0268s0008 Kalax.0097s0021 Kalax.0043s0130 Kalax.0351s0037 Kalax.0162s0074 Kalax.0451s0042 Kalax.0044s0157 Kalax.0236s0058 Kalax.0709s0014 Kalax.0687s0017 Kalax.0022s0086 Kalax.0690s0004 Kalax.0341s0053 Kalax.0055s0138 Kalax.0454s0018 Kalax.0262s0056
Kalax.0029s0060 Kalax.0618s0009 Kalax.0186s0003 Kalax.0182s0040 Kalax.0527s0031 Kalax.0430s0006 Kalax.0149s0020 Kalax.0026s0176 Kalax.0824s0005 Kalax.0332s0004 Kalax.0473s0019 Kalax.0005s0157 Kalax.0742s0009 Kalax.0036s0113 Kalax.0137s0022 Kalax.1055s0007 Kalax.0328s0007 Kalax.0740s0014 Kalax.0004s0071 Kalax.0093s0064 Kalax.0322s0017 Kalax.0048s0104 Kalax.0490s0011 Kalax.0354s0015 Kalax.1568s0002
Kalax.0088s0019 Kalax.0075s0071 Kalax.0093s0059 Kalax.0158s0043 Kalax.0818s0012 Kalax.0544s0010 Kalax.0001s0155 Kalax.0247s0026 Kalax.0134s0020 Kalax.0036s0146 Kalax.0017s0074 Kalax.0493s0057 Kalax.1026s0005 Kalax.1277s0005 Kalax.0849s0009 Kalax.0881s0012 Kalax.1186s0006 Kalax.0070s0082 Kalax.0550s0030 Kalax.1091s0011 Kalax.0031s0096 Kalax.0161s0041 Kalax.0013s0074 Kalax.0024s0130 Kalax.0322s0014
Kalax.0385s0050 Kalax.1325s0006 Kalax.0610s0027 Kalax.0525s0010 Kalax.0084s0042 Kalax.0016s0092 Kalax.1085s0007 Kalax.0061s0052 Kalax.0073s0027 Kalax.0166s0074 Kalax.0046s0045 Kalax.0060s0052 Kalax.0537s0023 Kalax.1173s0001 Kalax.0754s0012 Kalax.0069s0086 Kalax.0291s0023 Kalax.0074s0025 Kalax.0362s0001 Kalax.1605s0002 Kalax.0082s0055 Kalax.0058s0080 Kalax.0618s0017 Kalax.0558s0003 Kalax.0226s0055
Kalax.0065s0006 Kalax.1218s0007 Kalax.0045s0014 Kalax.0026s0149 Kalax.0154s0058 Kalax.0003s0031 Kalax.0027s0115 Kalax.0252s0008 Kalax.0478s0019 Kalax.0164s0033 Kalax.0288s0035 Kalax.0668s0011 Kalax.0437s0016 Kalax.0086s0070 Kalax.0523s0013 Kalax.0002s0075 Kalax.0498s0020 Kalax.0310s0044 Kalax.0566s0016 Kalax.0011s0028 Kalax.0073s0078 Kalax.0116s0001 Kalax.0150s0019 Kalax.0016s0093 Kalax.0285s0009
Kalax.0062s0049 Kalax.0015s0126 Kalax.1208s0006 Kalax.0224s0036 Kalax.0114s0121 Kalax.0687s0015 Kalax.0643s0025 Kalax.0567s0022 Kalax.0210s0025 Kalax.0646s0028 Kalax.0135s0011 Kalax.0780s0009 Kalax.0152s0064 Kalax.0694s0003 Kalax.1185s0003 Kalax.0709s0015 Kalax.0001s0095 Kalax.0063s0037 Kalax.0055s0030 Kalax.0640s0003 Kalax.0004s0268 Kalax.0554s0001 Kalax.0591s0005 Kalax.0017s0063 Kalax.1171s0001
Kalax.0004s0202 Kalax.0984s0010 Kalax.0804s0019 Kalax.0172s0033 Kalax.0178s0016 Kalax.0462s0015 Kalax.1564s0001 Kalax.0018s0042 Kalax.0117s0074 Kalax.0544s0016 Kalax.0021s0117 Kalax.0357s0021 Kalax.0056s0001 Kalax.0037s0096 Kalax.1015s0001 Kalax.0164s0032 Kalax.0001s0139 Kalax.0785s0029 Kalax.0088s0007 Kalax.0039s0142 Kalax.0160s0049 Kalax.1835s0002 Kalax.0913s0006 Kalax.0013s0089 Kalax.0111s0068
Kalax.0788s0009 Kalax.0013s0093 Kalax.0002s0135 Kalax.0035s0014 Kalax.0916s0001 Kalax.0287s0002 Kalax.0038s0139 Kalax.0296s0046 Kalax.0351s0023 Kalax.0031s0090 Kalax.1560s0002 Kalax.0568s0022 Kalax.0169s0054 Kalax.0672s0026 Kalax.0195s0054 Kalax.0017s0051 Kalax.1087s0006 Kalax.0341s0018 Kalax.0208s0022 Kalax.0081s0031 Kalax.0447s0009 Kalax.0383s0027 Kalax.0088s0023 Kalax.1430s0013 Kalax.0321s0024
Kalax.0236s0005 Kalax.0253s0044 Kalax.1596s0002 Kalax.0499s0023 Kalax.0195s0001 Kalax.0038s0103 Kalax.0006s0240 Kalax.0053s0147 Kalax.0539s0007 Kalax.0041s0076 Kalax.1560s0004 Kalax.0174s0014 Kalax.0091s0007 Kalax.0132s0080 Kalax.0476s0043 Kalax.0879s0010 Kalax.0196s0062 Kalax.0170s0024 Kalax.0016s0135 Kalax.0665s0013 Kalax.0811s0011 Kalax.0965s0002 Kalax.0078s0030 Kalax.0287s0014 Kalax.0698s0006
Kalax.1059s0006 Kalax.0798s0008 Kalax.0132s0015 Kalax.0002s0154 Kalax.0030s0023 Kalax.0030s0031 Kalax.0383s0002 Kalax.0443s0016 Kalax.0307s0029 Kalax.0377s0005 Kalax.0002s0045 Kalax.0154s0005 Kalax.0168s0042 Kalax.0135s0062 Kalax.0042s0018 Kalax.0592s0002 Kalax.0450s0024 Kalax.0063s0021 Kalax.0099s0008 Kalax.0343s0015 Kalax.0954s0004 Kalax.0497s0005 Kalax.0120s0023 Kalax.0133s0040 Kalax.1297s0005
Kalax.0521s0015 Kalax.1033s0004 Kalax.0296s0037 Kalax.1497s0005 Kalax.0068s0004 Kalax.0352s0014 Kalax.0518s0009 Kalax.0277s0042 Kalax.0168s0063 Kalax.0591s0013 Kalax.1461s0003 Kalax.0828s0011 Kalax.0441s0010 Kalax.0020s0142 Kalax.0067s0048 Kalax.0339s0029 Kalax.0424s0023 Kalax.0282s0011 Kalax.2070s0001 Kalax.0114s0043 Kalax.0492s0041 Kalax.1031s0017 Kalax.1142s0014 Kalax.0905s0016 Kalax.0038s0104
Kalax.0038s0180 Kalax.0048s0036 Kalax.0572s0023 Kalax.0356s0017 Kalax.0762s0015 Kalax.0060s0113 Kalax.1424s0007 Kalax.0440s0024 Kalax.0491s0016 Kalax.0009s0188 Kalax.0007s0142 Kalax.0442s0011 Kalax.0027s0082 Kalax.0073s0005 Kalax.0052s0018 Kalax.0016s0033 Kalax.1177s0001 Kalax.0611s0014 Kalax.0712s0006 Kalax.1247s0006 Kalax.0154s0030 Kalax.0279s0031 Kalax.0181s0045 Kalax.0263s0012 Kalax.0319s0025
Kalax.0136s0113 Kalax.0053s0116 Kalax.0435s0013 Kalax.0653s0014 Kalax.0016s0156 Kalax.0146s0056 Kalax.0538s0008 Kalax.1453s0006 Kalax.0249s0005 Kalax.0716s0010 Kalax.0185s0024 Kalax.0659s0018 Kalax.0005s0280 Kalax.0241s0029 Kalax.0379s0030 Kalax.1306s0002 Kalax.0560s0021 Kalax.0142s0087 Kalax.0322s0020 Kalax.1109s0004 Kalax.0220s0028 Kalax.0658s0007 Kalax.0674s0006 Kalax.0280s0004 Kalax.0020s0090
Kalax.0294s0015 Kalax.0375s0052 Kalax.0027s0154 Kalax.1255s0004 Kalax.0216s0003 Kalax.0028s0085 Kalax.0352s0018 Kalax.0823s0007 Kalax.0512s0023 Kalax.0035s0004 Kalax.0067s0061 Kalax.0899s0005 Kalax.0002s0153 Kalax.1392s0004 Kalax.0217s0039 Kalax.0004s0203 Kalax.0090s0048 Kalax.0478s0006 Kalax.1138s0009 Kalax.0271s0002 Kalax.0151s0049 Kalax.0352s0030 Kalax.0022s0146 Kalax.0006s0243 Kalax.0026s0099

Regulon: Kalax.0344s0007 targets
